Peptidoglycan biosynthesis in Allonocardiopsis opalescens

Class: Cell wall biogenesis. Proteins placed by automatic annotation (unreviewed entries).

Member: D-alanine--D-alanine ligase (EC 6.3.2.4). Genes: ddl (CLV72_11060, A0A2T0PTS7), ddl (CLV72_109261, A0A2T0PVU3), ddl (CLV72_105291, A0A2T0Q2P2)
  2 D-alanine + ATP = D-alanyl-D-alanine + ADP + phosphate + H(+) [RHEA:11224]
Member: UDP-N-acetylmuramate dehydrogenase (EC 1.3.1.98). Genes: murB (CLV72_103565, A0A2T0Q800)
  UDP-N-acetyl-alpha-D-muramate + NADP(+) = UDP-N-acetyl-3-O-(1-carboxyvinyl)-alpha-D-glucosamine + NADPH + H(+) [RHEA:12248]
Member: UDP-N-acetylmuramoyl-L-alanine--D-glutamate ligase (EC 6.3.2.9). Genes: murD (CLV72_10463, A0A2T0Q3U8)
  UDP-N-acetyl-alpha-D-muramoyl-L-alanine + D-glutamate + ATP = UDP-N-acetyl-alpha-D-muramoyl-L-alanyl-D-glutamate + ADP + phosphate + H(+) [RHEA:16429]
Member: UDP-N-acetylglucosamine 1-carboxyvinyltransferase (EC 2.5.1.7). Genes: murA (CLV72_102617, A0A2T0QAV2)
  phosphoenolpyruvate + UDP-N-acetyl-alpha-D-glucosamine = UDP-N-acetyl-3-O-(1-carboxyvinyl)-alpha-D-glucosamine + phosphate [RHEA:18681]
Member: UDP-N-acetylmuramate--L-alanine ligase (EC 6.3.2.8). Genes: murC (CLV72_10466, A0A2T0Q3V5)
  UDP-N-acetyl-alpha-D-muramate + L-alanine + ATP = UDP-N-acetyl-alpha-D-muramoyl-L-alanine + ADP + phosphate + H(+) [RHEA:23372]
Member: UDP-N-acetylmuramoyl-L-alanyl-D-glutamate--2,6-diaminopimelate ligase (EC 6.3.2.13). Genes: murE (CLV72_10461, A0A2T0Q3V3)
  UDP-N-acetyl-alpha-D-muramoyl-L-alanyl-D-glutamate + meso-2,6-diaminopimelate + ATP = UDP-N-acetyl-alpha-D-muramoyl-L-alanyl-gamma-D-glutamyl-meso-2,6-diaminopimelate + ADP + phosphate + H(+) [RHEA:23676]
Member: UDP-N-acetylmuramoyl-tripeptide--D-alanyl-D-alanine ligase (EC 6.3.2.10). Genes: murF (CLV72_104561, A0A2T0Q5I5), murF (CLV72_102633, A0A2T0QB07)
  D-alanyl-D-alanine + UDP-N-acetyl-alpha-D-muramoyl-L-alanyl-gamma-D-glutamyl-meso-2,6-diaminopimelate + ATP = UDP-N-acetyl-alpha-D-muramoyl-L-alanyl-gamma-D-glutamyl-meso-2,6-diaminopimeloyl-D-alanyl-D-alanine + ADP + phosphate + H(+) [RHEA:28374]
Member: phospho-N-acetylmuramoyl-pentapeptide-transferase (EC 2.7.8.13). Genes: mraY (CLV72_10462, A0A2T0Q3V1)
  UDP-N-acetyl-alpha-D-muramoyl-L-alanyl-gamma-D-glutamyl-meso-2,6-diaminopimeloyl-D-alanyl-D-alanine + di-trans,octa-cis-undecaprenyl phosphate = di-trans,octa-cis-undecaprenyl diphospho-N-acetyl-alpha-D-muramoyl-L-alanyl-D-glutamyl-meso-2,6-diaminopimeloyl-D-alanyl-D-alanine + UMP [RHEA:28386]
Member: undecaprenyldiphospho-muramoylpentapeptide beta-N-acetylglucosaminyltransferase (EC 2.4.1.227). Genes: murG (CLV72_10465, A0A2T0Q3V4)
  di-trans,octa-cis-undecaprenyl diphospho-N-acetyl-alpha-D-muramoyl-L-alanyl-D-glutamyl-meso-2,6-diaminopimeloyl-D-alanyl-D-alanine + UDP-N-acetyl-alpha-D-glucosamine = di-trans,octa-cis-undecaprenyl diphospho-[N-acetyl-alpha-D-glucosaminyl-(1->4)]-N-acetyl-alpha-D-muramoyl-L-alanyl-D-glutamyl-meso-2,6-diaminopimeloyl-D-alanyl-D-alanine + UDP + H(+) [RHEA:31227]
Member: lipid II isoglutaminyl synthase (glutamine-hydrolyzing) (EC 6.3.5.13); glutaminase (EC 3.5.1.2). Genes: gatD (CLV72_102403, A0A2T0QAD1)
  beta-D-GlcNAc-(1->4)-Mur2Ac(oyl-L-Ala-gamma-D-Glu-L-Lys-D-Ala-D-Ala)-di-trans,octa-cis-undecaprenyl diphosphate + L-glutamine + ATP + H2O = beta-D-GlcNAc-(1->4)-Mur2Ac(oyl-L-Ala-D-isoglutaminyl-L-Lys-D-Ala-D-Ala)-di-trans,octa-cis-undecaprenyl diphosphate + L-glutamate + ADP + phosphate + H(+) [RHEA:57928]
  L-glutamine + H2O = L-glutamate + NH4(+) [RHEA:15889]
Member: lipid II isoglutaminyl synthase (glutamine-hydrolyzing) (EC 6.3.5.13). Genes: murT (CLV72_102404, A0A2T0QAD3)
  beta-D-GlcNAc-(1->4)-Mur2Ac(oyl-L-Ala-gamma-D-Glu-L-Lys-D-Ala-D-Ala)-di-trans,octa-cis-undecaprenyl diphosphate + L-glutamine + ATP + H2O = beta-D-GlcNAc-(1->4)-Mur2Ac(oyl-L-Ala-D-isoglutaminyl-L-Lys-D-Ala-D-Ala)-di-trans,octa-cis-undecaprenyl diphosphate + L-glutamate + ADP + phosphate + H(+) [RHEA:57928]
  beta-D-GlcNAc-(1->4)-Mur2Ac(oyl-L-Ala-gamma-D-Glu-L-Lys-D-Ala-D-Ala)-di-trans,octa-cis-undecaprenyl diphosphate + ATP = beta-D-GlcNAc-(1->4)-Mur2Ac(oyl-L-Ala-gamma-D-O-P-Glu-L-Lys-D-Ala-D-Ala)-di-trans,octa-cis-undecaprenyl diphosphate + ADP [RHEA:59488]
  beta-D-GlcNAc-(1->4)-Mur2Ac(oyl-L-Ala-gamma-D-O-P-Glu-L-Lys-D-Ala-D-Ala)-di-trans,octa-cis-undecaprenyl diphosphate + NH4(+) = beta-D-GlcNAc-(1->4)-Mur2Ac(oyl-L-Ala-D-isoglutaminyl-L-Lys-D-Ala-D-Ala)-di-trans,octa-cis-undecaprenyl diphosphate + phosphate + H(+) [RHEA:57932]
Other members. Genes: CLV72_10683 (A0A2T0PZT6), murJ (CLV72_103161, A0A2T0Q6U6), CLV72_10244 (A0A2T0Q989), CLV72_1011000 (A0A2T0QEP9)
